Lysophosphatidic acid receptor 2 (Lpar2, UniProt Q9JL06)

Organism: Mus musculus

Function:
Receptor for lysophosphatidic acid (LPA), a mediator of diverse cellular activities. Seems to be coupled to the G(i)/G(o), G(12)/G(13), and G(q) families of heteromeric G proteins. Plays a key role in phospholipase C-beta (PLC-beta) signaling pathway Stimulates phospholipase C (PLC) activity in a manner that is independent of RALA activation (By similarity).

Reactions it takes part in:
[Gα:Guanosine diphosphate:Gβγ:Lysophosphatidic acid receptor 2] => [Lysophosphatidic acid:Lysophosphatidic acid receptor 2] + Gβγ + [Guanosine triphosphate:Gα]

Regulation:
Lysophosphatidic acid activates (+) [Gα:Guanosine diphosphate:Gβγ:Lysophosphatidic acid receptor 2]